Streptomycin biosynthesis - Vagococcus luciliae
KEGG pathway vlc00521
Organism: Vagococcus luciliae (Prokaryotes > Bacteria > Bacilli > Vagococcus)
The steps and any description are KEGG's general ones. This genome's genes are matched to them by orthology.
Class: Metabolism > Biosynthesis of other secondary metabolites

Reactions:
  D-Glucose 1-phosphate <=> D-Glucose 6-phosphate (R08639, EC 5.4.2.2). Catalysed by phosphoglucomutase: pgcA (G314FT_13760).
  1D-myo-Inositol 3-phosphate => myo-Inositol. 1D-myo-Inositol 3-phosphate + H2O <=> myo-Inositol + Orthophosphate (R01187, EC 3.1.3.25). Catalysed by myo-inositol-1(or 4)-monophosphatase: suhB (G314FT_15660).
  myo-Inositol => 2,4,6/3,5-Pentahydroxycyclohexanone. myo-Inositol + NAD+ <=> 2,4,6/3,5-Pentahydroxycyclohexanone + NADH + H+ (R01183, EC 1.1.1.18). Catalysed by myo-inositol 2-dehydrogenase / D-chiro-inositol 1-dehydrogenase: iolG_1 (G314FT_04190), iolG_2 (G314FT_04210), iolG_3 (G314FT_07080).
  D-Glucose => D-Glucose 6-phosphate. ATP + D-Glucose <=> ADP + D-Glucose 6-phosphate (R00299, EC 2.7.1.2). Catalysed by glucokinase: glcK (G314FT_16750).
